Organism: Cicer arietinum
Source: PlantRegMap
Method: promoter motif matches that lie in conserved elements or pass the FunTFBS conservation filter

Targets with a functional binding site (FunTFBS) (13):
LOC101490383, LOC101490964, LOC101491379, LOC101492431, LOC101494665, LOC101500361, LOC101503181, LOC101504436, LOC101506510, LOC101508199, LOC101508930, LOC101510431, LOC101515256

Targets with a motif in a conserved element (94):
CiarC_r001, LOC101488439, LOC101488683, LOC101488706, LOC101488763, LOC101488854, LOC101488893, LOC101489255, LOC101490590, LOC101490718, LOC101490819, LOC101491419, LOC101491479, LOC101491526, LOC101491874, LOC101492723, LOC101494561, LOC101494594, LOC101494957, LOC101496221, LOC101496241, LOC101496378, LOC101496571, LOC101496878, LOC101497076,
LOC101497175, LOC101497208, LOC101497453, LOC101497506, LOC101499157, LOC101499606, LOC101499806, LOC101500302, LOC101500573, LOC101500829, LOC101501313, LOC101501919, LOC101502583, LOC101502599, LOC101502854, LOC101503320, LOC101503415, LOC101503651, LOC101504080, LOC101504270, LOC101504315, LOC101504337, LOC101504494, LOC101506212, LOC101506252,
LOC101506661, LOC101506719, LOC101507573, LOC101509505, LOC101509518, LOC101509524, LOC101509554, LOC101509826, LOC101509984, LOC101510131, LOC101510267, LOC101510298, LOC101510772, LOC101510840, LOC101511387, LOC101511602, LOC101512007, LOC101512012, LOC101512092, LOC101512145, LOC101512709, LOC101512896, LOC101513106, LOC101513536, LOC101513868,
LOC101514167, LOC101514251, LOC101514557, LOC101514857, LOC101514859, LOC101514936, LOC101515625, LOC101515656, LOC101515661, LOC101515678, LOC105851228, psbA, rpl16, rps12, TRNAK-UUU, TRNAL-CAA, TRNAR-ACG, TRNAR-CCG, TRNAR-UCU

Regulon: LOC101511722 targets
Product: transcription factor MYB1R1-like
